A KEGG organism pathway
Organism: Candidatus Tachikawaea gelatinosa (Prokaryotes > Bacteria > Enterobacteria > Tachikawaea)
Projected from a reference pathway through KEGG orthologs, so not all of it need apply to this organism.
Only part of this genome's gene assignments is listed here.

[Reaction sequence 1]
Step 1: L-Glutamate => gamma-L-Glutamyl-L-cysteine. ATP + L-Glutamate + L-Cysteine <=> ADP + Orthophosphate + gamma-L-Glutamyl-L-cysteine (R00894, EC 6.3.2.2). Catalysed by glutamate---cysteine ligase: gshA (TGUWTKB_6280).
Step 2: gamma-L-Glutamyl-L-cysteine => Glutathione. ATP + gamma-L-Glutamyl-L-cysteine + Glycine <=> ADP + Orthophosphate + Glutathione (R00497, EC 6.3.2.3). Catalysed by glutathione synthase: gshB (TGUWTKB_6160).

[Further reactions]
Cys-Gly => Glycine + L-Cysteine. Cys-Gly + H2O <=> L-Cysteine + Glycine (R00899, EC 3.4.11.1). Catalysed by leucyl aminopeptidase: pepA (TGUWTKB_5070).
R-S-Cysteinylglycine => S-Substituted L-cysteine + Glycine. R-S-Cysteinylglycine + H2O <=> S-Substituted L-cysteine + Glycine (R04951, EC 3.4.11.1). Catalysed by leucyl aminopeptidase: pepA.
NADP+ => NADPH. 6-Phospho-D-gluconate + NADP+ <=> D-Ribulose 5-phosphate + CO2 + NADPH + H+ (R01528, EC 1.1.1.44). Catalysed by 6-phosphogluconate dehydrogenase: gnd (TGUWTKB_4170).
NADP+ => NADPH. beta-D-Glucose 6-phosphate + NADP+ <=> D-Glucono-1,5-lactone 6-phosphate + NADPH + H+ (R02736, EC 1.1.1.363, 1.1.1.49). Catalysed by glucose-6-phosphate 1-dehydrogenase: zwf (TGUWTKB_4850).
Putrescine => Spermidine. S-Adenosylmethioninamine + Putrescine <=> 5'-Methylthioadenosine + Spermidine (R01920, EC 2.5.1.16). Catalysed by spermidine synthase: speE (TGUWTKB_2670).
Cadaverine => Aminopropylcadaverine. S-Adenosylmethioninamine + Cadaverine <=> 5'-Methylthioadenosine + Aminopropylcadaverine (R08359, EC 2.5.1.16). Catalysed by spermidine synthase: speE.

The pathway described above: Glutathione metabolism - Candidatus Tachikawaea gelatinosa
KEGG pathway sbw00480
Class: Metabolism > Metabolism of other amino acids

[Modules complete in this genome]
Glutathione biosynthesis, glutamate => glutathione (M00118)
